A KEGG organism pathway
Organism: Ictalurus punctatus (channel catfish) (Eukaryotes > Animals > Fishes > Siluriformes)
Derived from the reference map by orthology, which does not show that the pathway is active here.

## Reactions
1-Methylxanthine => 1-Methyluric acid. 1-Methylxanthine + H2O + Oxygen <=> 1-Methyluric acid + Hydrogen peroxide (R07942, EC 1.17.3.2). Catalysed by xanthine dehydrogenase/oxidase: xdh (108269840).
1,3,7-Trimethyluric acid => 3,6,8-Trimethylallantoin. 1,3,7-Trimethyluric acid + Oxygen + 2 H2O <=> 3,6,8-Trimethylallantoin + CO2 + Hydrogen peroxide (R07981, EC 1.7.3.3). Catalysed by urate oxidase: uox (100528126).
1,7-Dimethylxanthine <=> 5-Acetylamino-6-formylamino-3-methyluracil (R07940, EC 2.3.1.5). Catalysed by arylamine N-acetyltransferase: ary1 (100528628), 108259233, 108259370, 108259371.
1,7-Dimethylxanthine => 1,7-Dimethyluric acid. 1,7-Dimethylxanthine + Oxygen + H2O <=> 1,7-Dimethyluric acid + Hydrogen peroxide (R07977, EC 1.17.3.2). Catalysed by xanthine dehydrogenase/oxidase: xdh.
Theobromine => 3,7-Dimethyluric acid. Theobromine + H2O + Oxygen <=> 3,7-Dimethyluric acid + Hydrogen peroxide (R07978, EC 1.17.3.2). Catalysed by xanthine dehydrogenase/oxidase: xdh.
7-Methylxanthine => 7-Methyluric acid. 7-Methylxanthine + Oxygen + H2O <=> 7-Methyluric acid + Hydrogen peroxide (R07979, EC 1.17.3.2). Catalysed by xanthine dehydrogenase/oxidase: xdh.

This pathway is Caffeine metabolism - Ictalurus punctatus (channel catfish).
KEGG pathway ipu00232
Class: Metabolism > Biosynthesis of other secondary metabolites
